MapMan bin: RNA processing > pre-mRNA splicing > spliceosome-associated non-snRNP factor activities > SMU splicing factor complex
Species: Aegilops tauschii
Database: MapMan bin assignment (PLAZA 5.0)
Identifier: 16.2.6.10
Parent bin: RNA processing > pre-mRNA splicing > spliceosome-associated non-snRNP factor activities
Child terms with annotated genes: RNA processing > pre-mRNA splicing > spliceosome-associated non-snRNP factor activities > SMU splicing factor complex > component SMU1 (1); RNA processing > pre-mRNA splicing > spliceosome-associated non-snRNP factor activities > SMU splicing factor complex > component SMU2 (1)

RNA processing > pre-mRNA splicing > spliceosome-associated non-snRNP factor activities > SMU splicing factor complex > component SMU1 (1):
AET3Gv20438600

RNA processing > pre-mRNA splicing > spliceosome-associated non-snRNP factor activities > SMU splicing factor complex > component SMU2 (1):
AET4Gv20274200
